# Thiamine metabolism - Alteromonas australica H 17
KEGG pathway aal00730
Organism: Alteromonas australica H 17 (Prokaryotes > Bacteria > other Gammaproteobacteria > Alteromonas)
Genes are placed on KEGG's reference pathway by orthology. The organism may not use every step.
Class: Metabolism > Metabolism of cofactors and vitamins

## Thiamine biosynthesis, prokaryotes, AIR (+ DXP/tyrosine) => TMP/TPP (module M00127, partly present)
Step 1: Sulfur-carrier protein => Adenylyl-[sulfur-carrier protein]. Sulfur-carrier protein + ATP <=> Adenylyl-[sulfur-carrier protein] + Diphosphate (R07459, EC 2.7.7.73). Catalysed by sulfur carrier protein ThiS adenylyltransferase: EP13_00530.
Step 2: Adenylyl-[sulfur-carrier protein] => Thiocarboxy-[sulfur-carrier protein]. Reaction R07461. No gene is listed for this step.
Step 3: New starting compound: L-Tyrosine => Iminoglycine. L-Tyrosine + S-Adenosyl-L-methionine + Reduced acceptor <=> Iminoglycine + 4-Cresol + 5'-Deoxyadenosine + L-Methionine + Acceptor (R10246, EC 4.1.99.19). Catalysed by 2-iminoacetate synthase: thiH (EP13_00515).
Step 4: 1-Deoxy-D-xylulose 5-phosphate + Iminoglycine + Thiocarboxy-[sulfur-carrier protein] => 2-[(2R,5Z)-2-Carboxy-4-methylthiazol-5(2H)-ylidene]ethyl phosphate. 1-Deoxy-D-xylulose 5-phosphate + Iminoglycine + Thiocarboxy-[sulfur-carrier protein] <=> 2-[(2R,5Z)-2-Carboxy-4-methylthiazol-5(2H)-ylidene]ethyl phosphate + Sulfur-carrier protein + 2 H2O (R10247, EC 2.8.1.10). Catalysed by thiazole synthase: EP13_00520.
Step 5: 2-[(2R,5Z)-2-Carboxy-4-methylthiazol-5(2H)-ylidene]ethyl phosphate => 2-(2-Carboxy-4-methylthiazol-5-yl)ethyl phosphate. Reaction R09977. No gene is listed for this step.
Step 6: New starting compound: Aminoimidazole ribotide => 4-Amino-2-methyl-5-(phosphooxymethyl)pyrimidine. Aminoimidazole ribotide + S-Adenosyl-L-methionine <=> 4-Amino-2-methyl-5-(phosphooxymethyl)pyrimidine + 5'-Deoxyadenosine + L-Methionine + Formate + CO (R03472, EC 4.1.99.17). Catalysed by phosphomethylpyrimidine synthase: EP13_00540.
Step 7: 4-Amino-2-methyl-5-(phosphooxymethyl)pyrimidine => 4-Amino-5-hydroxymethyl-2-methylpyrimidine diphosphate. ATP + 4-Amino-2-methyl-5-(phosphooxymethyl)pyrimidine <=> ADP + 4-Amino-5-hydroxymethyl-2-methylpyrimidine diphosphate (R04509, EC 2.7.4.7). Catalysed by hydroxymethylpyrimidine kinase / phosphomethylpyrimidine kinase / thiamine-phosphate diphosphorylase: EP13_00535.
Step 8: 4-Amino-5-hydroxymethyl-2-methylpyrimidine diphosphate + 2-(2-Carboxy-4-methylthiazol-5-yl)ethyl phosphate => Thiamin monophosphate. 4-Amino-5-hydroxymethyl-2-methylpyrimidine diphosphate + 2-(2-Carboxy-4-methylthiazol-5-yl)ethyl phosphate <=> Thiamin monophosphate + Diphosphate + CO2 (R10712, EC 2.5.1.3). Catalysed by hydroxymethylpyrimidine kinase / phosphomethylpyrimidine kinase / thiamine-phosphate diphosphorylase: EP13_00535.
Step 9: Thiamin monophosphate => Thiamin diphosphate. ATP + Thiamin monophosphate <=> ADP + Thiamin diphosphate (R00617, EC 2.7.4.16). Catalysed by thiamine-monophosphate kinase: EP13_12535.

## Thiamine salvage pathway, HMP/HET => TMP (module M00899, partly present)
Step 1: 5-(2-Hydroxyethyl)-4-methylthiazole => 4-Methyl-5-(2-phosphooxyethyl)thiazole. Reaction R04448. No gene is listed for this step.
Step 2: New starting compound: 4-Amino-5-hydroxymethyl-2-methylpyrimidine => 4-Amino-2-methyl-5-(phosphooxymethyl)pyrimidine. ATP + 4-Amino-5-hydroxymethyl-2-methylpyrimidine <=> ADP + 4-Amino-2-methyl-5-(phosphooxymethyl)pyrimidine (R03471, EC 2.7.1.49). Catalysed by hydroxymethylpyrimidine kinase / phosphomethylpyrimidine kinase / thiamine-phosphate diphosphorylase: EP13_00535.
Step 3: 4-Amino-2-methyl-5-(phosphooxymethyl)pyrimidine => 4-Amino-5-hydroxymethyl-2-methylpyrimidine diphosphate. Reaction R04509 (EP13_00535), as in step 7 of module M00127.
Step 4: 4-Amino-5-hydroxymethyl-2-methylpyrimidine diphosphate + 4-Methyl-5-(2-phosphooxyethyl)thiazole => Thiamin monophosphate. 4-Amino-5-hydroxymethyl-2-methylpyrimidine diphosphate + 4-Methyl-5-(2-phosphooxyethyl)thiazole <=> Diphosphate + Thiamin monophosphate (R03223, EC 2.5.1.3). Catalysed by hydroxymethylpyrimidine kinase / phosphomethylpyrimidine kinase / thiamine-phosphate diphosphorylase: EP13_00535.

## Further reactions
- Thiamin monophosphate => Thiamine. Thiamin monophosphate + H2O <=> Thiamine + Orthophosphate (R02135, EC 3.1.3.1, 3.1.3.100). Catalysed by alkaline phosphatase: EP13_11900, EP13_11905, EP13_13125; ribosome biogenesis GTPase / thiamine phosphate phosphatase: EP13_02450.
- Thiamin diphosphate => Thiamin monophosphate. Thiamin diphosphate + H2O <=> Thiamin monophosphate + Orthophosphate (R00615, EC 3.6.1.-). Catalysed by ribosome biogenesis GTPase / thiamine phosphate phosphatase: EP13_02450.
- Thiamin diphosphate => Thiamin triphosphate. Thiamin diphosphate + ADP <=> Thiamin triphosphate + AMP (R11319, EC 2.7.4.3). Catalysed by adenylate kinase: EP13_12320.
- D-Glyceraldehyde 3-phosphate + Pyruvate => 1-Deoxy-D-xylulose 5-phosphate. Pyruvate + D-Glyceraldehyde 3-phosphate <=> 1-Deoxy-D-xylulose 5-phosphate + CO2 (R05636, EC 2.2.1.7). Catalysed by 1-deoxy-D-xylulose-5-phosphate synthase: EP13_12525.
- [Enzyme]-cysteine + L-Cysteine => [Enzyme]-S-sulfanylcysteine. [Enzyme]-cysteine + L-Cysteine <=> [Enzyme]-S-sulfanylcysteine + L-Alanine (R07460, EC 2.8.1.7). Catalysed by cysteine desulfurase: EP13_13010.
